A KEGG organism pathway
Organism: Aquella oligotrophica (Prokaryotes > Bacteria > Betaproteobacteria > Aquella)
The steps and any description are KEGG's general ones. This genome's genes are matched to them by orthology.

Genes
- CUN60_05670: linear amide C-N hydrolase [K01442; EC 3.5.1.24]

The pathway described above: Secondary bile acid biosynthesis - Aquella oligotrophica
KEGG pathway nba00121
Class: Metabolism > Lipid metabolism

The secondary bile acids are derived from the primary bile acids by the enzymatic action of intestinal bacteria through the process of deconjugation and dehydroxylation. The secondary bile acids in humans include deoxycholic acid and lithocholic acid, formed from the 7alpha-dehydroxylation of cholic acid and chenodeoxycholic acid, respectively.
